Pectin biosynthesis in Vitis vinifera

Class: Glycan metabolism. Proteins placed by automatic annotation (unreviewed entries).

Other members. Genes: VIT_14s0083g00690 (D7SMK4), VIT_07s0141g00580 (D7SQL4), VIT_00s0455g00040 (D7SSZ1), VIT_12s0142g00340 (D7TMP2), VIT_19s0014g05130 (E0CT53), VIT_17s0000g04960 (F6GTE5), VIT_06s0004g07590 (F6GUH1), VIT_14s0108g01520 (F6H5M6), VIT_00s0216g00020 (F6HCQ2), VIT_12s0059g02110 (F6HII6), VIT_08s0056g00080 (F6HMQ3), VIT_03s0038g03750 (F6I0S4), VIT_15s0048g01300 (A0ACM8QLX0)
